MapMan bin: Nucleotide metabolism > purines > catabolism > NSH1-NSH2 nucleoside hydrolase heterodimer > component NSH2
Species: Oropetium thomaeum
Database: MapMan bin assignment (PLAZA 5.0)
Identifier: 6.1.5.3.2
Parent bin: Nucleotide metabolism > purines > catabolism > NSH1-NSH2 nucleoside hydrolase heterodimer

Genes assigned to this bin (1):
- Ot_Chr3_gn34093
